Non-homologous end-joining - Paraburkholderia sp. SOS3
KEGG pathway para03450
Organism: Paraburkholderia sp. SOS3 (Prokaryotes > Bacteria > Betaproteobacteria > Paraburkholderia)
Projected from a reference pathway through KEGG orthologs, so not all of it need apply to this organism.
Only part of this genome's gene assignments is listed here.
Class: Genetic Information Processing > Replication and repair

## Genes
BTO02_12435: DNA ligase D [K01971; EC 6.5.1.1]
BTO02_25600: Ku protein [K10979]
